Organism: Solanum tuberosum
Source: MapMan bin assignment (PLAZA 5.0)

Genes assigned to this bin (1):
- LOC102581030 (protein CHUP1, chloroplastic)

MapMan bin: Cytoskeleton organisation > plastid movement > motility factor (CHUP)
Identifier: 20.5.1
Parent bin: Cytoskeleton organisation > plastid movement
